Prodigiosin biosynthesis - Vibrio ruber
KEGG pathway vru00333
Organism: Vibrio ruber (Prokaryotes > Bacteria > other Gammaproteobacteria > Vibrio)
Genes are placed on KEGG's reference pathway by orthology. The organism may not use every step.
Class: Metabolism > Biosynthesis of other secondary metabolites

## Prodigiosin biosynthesis, L-proline => prodigiosin (module M00837, complete in this genome)
(1) L-Proline => L-Prolyl-[pcp]. L-Proline + Peptidyl-carrier protein + ATP <=> L-Prolyl-[pcp] + AMP + Diphosphate (R06746, EC 6.2.1.53). Catalysed by L-proline---[L-prolyl-carrier protein] ligase: RND59_13750; peptidyl carrier protein: RND59_13760.
(2) L-Prolyl-[pcp] => Pyrrole-2-carbonyl-[pcp]. L-Prolyl-[pcp] + 2 Electron-transferring flavoprotein <=> Pyrrole-2-carbonyl-[pcp] + 2 Reduced electron-transferring flavoprotein (R06747, EC 1.3.8.14). Catalysed by L-prolyl-PCP dehydrogenase: RND59_20195.
(3) Pyrrole-2-carbonyl-[pcp] => Pyrrolyl-2-carboxyl-S-[acyl-carrier protein]. Pyrrole-2-carbonyl-[pcp] + Acyl-carrier protein <=> Pyrrolyl-2-carboxyl-S-[acyl-carrier protein] + Peptidyl-carrier protein (R11665, EC 2.3.1.-). Catalysed by beta-ketoacyl ACP synthase: RND59_13745.
(4) Pyrrolyl-2-carboxyl-S-[acyl-carrier protein] => 4-Hydroxy-2,2'-bipyrrole-5-methanol. Pyrrolyl-2-carboxyl-S-[acyl-carrier protein] + Malonyl-CoA + L-Serine <=> 4-Hydroxy-2,2'-bipyrrole-5-methanol + CoA + Acyl-carrier protein + 2 CO2 + H2O (R11667). Catalysed by 4-hydroxy-2,2'-bipyrrole-5-methanol synthase: RND59_13755.
(5) 4-Hydroxy-2,2'-bipyrrole-5-methanol => 4-Hydroxy-2,2'-bipyrrole-5-carbaldehyde. 4-Hydroxy-2,2'-bipyrrole-5-methanol + NADP+ <=> 4-Hydroxy-2,2'-bipyrrole-5-carbaldehyde + NADPH + H+ (R11668). Catalysed by 4-hydroxy-2,2'-bipyrrole-5-methanol dehydrogenase: RND59_13730. Alternatively: 4-Hydroxy-2,2'-bipyrrole-5-methanol + NAD+ <=> 4-Hydroxy-2,2'-bipyrrole-5-carbaldehyde + NADH + H+ (R11669). Catalysed by 4-hydroxy-2,2'-bipyrrole-5-methanol dehydrogenase: RND59_13730.
(6) 4-Hydroxy-2,2'-bipyrrole-5-carbaldehyde => 4-Methoxy-2,2'-bipyrrole-5-carbaldehyde. 4-Hydroxy-2,2'-bipyrrole-5-carbaldehyde + S-Adenosyl-L-methionine <=> 4-Methoxy-2,2'-bipyrrole-5-carbaldehyde + S-Adenosyl-L-homocysteine (R11670, EC 2.1.1.-). Catalysed by 4-hydroxy-2,2'-bipyrrole-5-carbaldehyde O-methyltransferase: RND59_13765.
(7) New starting compound: trans-2-Octenal => (S)-3-Acetyloctanal. Pyruvate + trans-2-Octenal <=> (S)-3-Acetyloctanal + CO2 (R11141, EC 2.2.1.12). Catalysed by 3-acetyloctanal synthase: RND59_13775.
(8) (S)-3-Acetyloctanal => 2-Methyl-3-n-amyl-dihydropyrrole. (S)-3-Acetyloctanal + Amino acid <=> 2-Methyl-3-n-amyl-dihydropyrrole + 2-Oxo acid (R11672, EC 2.6.1.-). Catalysed by 3-acetyloctanal aminotransferase: RND59_13770.
(9) 2-Methyl-3-n-amyl-dihydropyrrole => 2-Methyl-3-n-amyl-pyrrole. 2-Methyl-3-n-amyl-dihydropyrrole + FAD <=> 2-Methyl-3-n-amyl-pyrrole + FADH2 (R11661). Catalysed by 2-methyl-3-n-amyl-dihydropyrrolel dehydrogenase: RND59_13785.
(10) 4-Methoxy-2,2'-bipyrrole-5-carbaldehyde + 2-Methyl-3-n-amyl-pyrrole => Prodigiosin. 4-Methoxy-2,2'-bipyrrole-5-carbaldehyde + 2-Methyl-3-n-amyl-pyrrole + ATP <=> Prodigiosin + ADP + Orthophosphate (R11662). Catalysed by prodigiosin/undecylprodigiosin synthetase: RND59_13780.

## Further reactions
* 4-Methoxy-2,2'-bipyrrole-5-carbaldehyde + 2-Undecylpyrrole => Undecylprodigiosin. 4-Methoxy-2,2'-bipyrrole-5-carbaldehyde + 2-Undecylpyrrole + ATP <=> Undecylprodigiosin + ADP + Orthophosphate (R11673). Catalysed by prodigiosin/undecylprodigiosin synthetase: RND59_13780.
* Malonyl-CoA => Dodecanoyl-[acyl-carrier protein]. Malonyl-CoA + Acetyl-CoA <=> Dodecanoyl-[acyl-carrier protein] (R11671). Catalysed by 3-oxoacyl-[acyl-carrier protein] reductase: fabG (RND59_11615); [acyl-carrier-protein] S-malonyltransferase: fabD (RND59_11610).

## Modules complete in this genome
* Prodigiosin biosynthesis, L-proline => prodigiosin (M00837)
